# RNA processing > RNA 3'-end processing > snRNA maturation

Organism: Eragrostis curvula
Source: MapMan bin assignment (PLAZA 5.0)

RNA processing > RNA 3'-end processing > snRNA maturation > DSP snRNA processing complex (11):
EJB05_03643, EJB05_07093, EJB05_18026, EJB05_22164, EJB05_22200, EJB05_29190, EJB05_31990, EJB05_32024, EJB05_46478, EJB05_46498, EJB05_53653

Identifier: 16.3.2
Parent bin: RNA processing > RNA 3'-end processing
Child terms with annotated genes: RNA processing > RNA 3'-end processing > snRNA maturation > DSP snRNA processing complex (11)
